Protein translocation > nucleus > nucleocytoplasmic transport > nuclear pore complex (NPC) > inner ring > scaffold nucleoporin (CPR5)
Zoysia japonica ssp. nagirizaki, MapMan bin assignment (PLAZA 5.0)

Identifier: 23.5.1.1.2.4
Parent bin: Protein translocation > nucleus > nucleocytoplasmic transport > nuclear pore complex (NPC) > inner ring

Genes assigned to this bin (1):
- Zjn_sc00007.1.g03500.1.sm.mkhc
